A KEGG organism pathway
Organism: Acropora muricata (staghorn coral) (Eukaryotes > Animals > other Eumetazoa > Cnidarians)
Projected from a reference pathway through KEGG orthologs, so not all of it need apply to this organism.
Only part of this genome's gene assignments is listed here.

Genes
- 136928922: DNA polymerase epsilon subunit 1 [K02324; EC 2.7.7.7]
- 136919667: DNA polymerase delta subunit 1 [K02327; EC 2.7.7.7]
- 136917322: DNA-directed RNA polymerase II subunit RPB1 [K03006; EC 2.7.7.6]
- 136932007: DNA-directed RNA polymerase II subunit RPB11 [K03008]
- 136913487: DNA-directed RNA polymerase II subunit RPB2 [K03010; EC 2.7.7.6]
- 136897619: DNA-directed RNA polymerases I, II, and III subunit RPABC1 [K03013]
- 136899042: DNA-directed RNA polymerases I, II, and III subunit RPABC2 [K03014]
- 136920284: DNA-directed RNA polymerases I, II, and III subunit RPABC3 [K03016]
- 136888166: transcription initiation factor TFIIH subunit 2 [K03142]
- 136931782: DNA polymerase delta subunit 3 [K03504]
- 136912022: DNA polymerase delta subunit 4 [K03505]
- 136899203: DNA polymerase epsilon subunit 4 [K03506; EC 2.7.7.7]
- 136916883: E3 ubiquitin-protein ligase RBX1 [K03868; EC 2.3.2.32]
- 136930049: proliferating cell nuclear antigen [K04802]
- 136898372: UV excision repair protein RAD23 [K10839]
- 136931010: DNA-repair protein complementing XP-A cells [K10847]

Name of this pathway: Nucleotide excision repair - Acropora muricata (staghorn coral)
KEGG pathway amua03420
Class: Genetic Information Processing > Replication and repair

Nucleotide excision repair (NER) is a mechanism to recognize and repair bulky DNA damage caused by compounds, environmental carcinogens, and exposure to UV-light. In humans hereditary defects in the NER pathway are linked to at least three diseases: xeroderma pigmentosum (XP), Cockayne syndrome (CS), and trichothiodystrophy (TTD). The repair of damaged DNA involves at least 30 polypeptides within two different sub-pathways of NER known as transcription-coupled repair (TCR-NER) and global genome repair (GGR-NER). TCR refers to the expedited repair of lesions located in the actively transcribed strand of genes by RNA polymerase II (RNAP II). In GGR-NER the first step of damage recognition involves XPC-hHR23B complex together with XPE complex (in prokaryotes, uvrAB complex). The following steps of GGR-NER and TCR-NER are similar.
